Arginine and proline metabolism in Marinomonas mediterranea MMB 1
Subsystem of EMBL GEMs Marinomonas mediterranea MMB 1, a genome-scale metabolic model of Marinomonas mediterranea MMB 1. It holds 39 reactions and 38 genes.
The model file names no subsystems; reactions are grouped by the subsystem or pathway that their identifiers have in BiGG, VMH, KEGG or MetaCyc, so a group may be only a fragment of its pathway.

- N2-Acetyl-L-ornithine + H2O => Acetate + Ornithine in the cytosol. Acetylornithine deacetylase (EC 3.5.1.16), encoded by WP_013660057.1.
- Carbamoyl phosphate + Ornithine <=> L-Citrulline + H+ + Phosphate in the cytosol. Ornithine carbamoyltransferase (EC 2.1.3.3), encoded by WP_013662116.1.
- L-Aspartate + ATP + L-Citrulline => AMP + N(omega)-(L-Arginino)succinate + H+ + Diphosphate in the cytosol. Argininosuccinate synthase (EC 6.3.4.5), encoded by WP_013662056.1.
- N(omega)-(L-Arginino)succinate <=> L-Arginine + Fumarate in the cytosol. Argininosuccinate lyase (EC 4.3.2.1), encoded by WP_013662077.1.
- L-Arginine + H+ => Agmatine + CO2 in the cytosol. Arginine decarboxylase (EC 4.1.1.19), encoded by WP_013660656.1.
- L-Arginine + Pyruvate <=> L-Alanine + 2-Oxoarginine in the cytosol. L Arginine pyruvate transaminase (EC 2.6.1.84), encoded by WP_013659781.1.
- H+ + 2-Oxoarginine => CO2 + 4-Guanidinobutanal in the cytosol. Oxoarginine decarboxylase (EC 4.1.1.75), no gene assigned.
- H2O + NAD+ + 4-Guanidinobutanal => 2 H+ + NADH + 4 Guanidinobutanoate in the cytosol. 4 Guanidinobutanoate (EC 1.2.1.54), encoded by WP_013662901.1.
- H2O + 4 Guanidinobutanoate => 4-Aminobutanoate + Urea in the cytosol. 4-Guanidinobutanoate amidinohydrolase (EC 3.5.3.7), encoded by WP_041648698.1.
- 4-Aminobutanoate + 2-Oxoglutarate => L-Glutamate + Succinic semialdehyde in the cytosol. 4-aminobutyrate transaminase (EC 2.6.1.19), encoded by WP_013659259.1.
- Acetyl-CoA + L-Glutamate => N-Acetyl-L-glutamate + CoA + H+ in the cytosol. N-acetylglutamate synthase (EC 2.3.1.1), encoded by WP_013660056.1 or WP_013661650.1.
- N-Acetyl-L-glutamate + ATP => N-Acetyl-L-glutamyl 5-phosphate + ADP in the cytosol. Acetylglutamate kinase (EC 2.7.2.8), encoded by WP_013659709.1.
- N-Acetyl-L-glutamate 5-semialdehyde + NADP+ + Phosphate <=> N-Acetyl-L-glutamyl 5-phosphate + H+ + NADPH in the cytosol. N-acetyl-g-glutamyl-phosphate reductase (EC 1.2.1.38), encoded by WP_013661604.1.
- N2-Acetyl-L-ornithine + 2-Oxoglutarate <=> N-Acetyl-L-glutamate 5-semialdehyde + L-Glutamate in the cytosol. Acetylornithine transaminase (EC 2.6.1.11), encoded by WP_013662504.1.
- N-Acetyl-L-glutamate 5-semialdehyde + H2O => Acetate + L-Glutamate 5-semialdehyde in the cytosol. N-acetylornithine deacetylase, encoded by WP_013660057.1.
- L-Glutamate 5-semialdehyde => 1-Pyrroline-5-carboxylate + H+ + H2O in the cytosol. L-glutamate 5-semialdehyde dehydratase (spontaneous), spontaneous (no gene).
- 1-Pyrroline-5-carboxylate + 2 H2O + NAD+ => L-Glutamate + H+ + NADH in the cytosol. 1-pyrroline-5-carboxylate dehydrogenase (EC 1.5.1.12), encoded by WP_013663269.1.
- ATP + L-Glutamate => ADP + L-Glutamate 5-phosphate in the cytosol. Glutamate 5-kinase (EC 2.7.2.11), encoded by WP_013659501.1.
- L-Glutamate 5-phosphate + H+ + NADPH => L-Glutamate 5-semialdehyde + NADP+ + Phosphate in the cytosol. Glutamate-5-semialdehyde dehydrogenase (EC 1.2.1.41), encoded by WP_013660643.1.
- 1-Pyrroline-5-carboxylate + 2 H+ + NADPH => NADP+ + L-Proline in the cytosol. Pyrroline-5-carboxylate reductase (EC 1.5.1.2), encoded by WP_013662811.1.
- FAD + L-Proline => 1-Pyrroline-5-carboxylate + FADH2 + H+ in the cytosol. Proline dehydrogenase (EC 1.5.99.8), encoded by WP_013663269.1.
- H2O + NAD+ + Succinic semialdehyde => 2 H+ + NADH + Succinate in the cytosol. Succinate-semialdehyde dehydrogenase (NAD) (EC 1.2.1.24), encoded by WP_013659260.1 or WP_013661351.1 or WP_013662922.1.
- H2O + NADP+ + Succinic semialdehyde => 2 H+ + NADPH + Succinate in the cytosol. Succinate-semialdehyde dehydrogenase (NADP) (EC 1.2.1.79), encoded by WP_013659260.1 or WP_013661351.1.
- L-Arginine + Succinyl-CoA => CoA + H+ + N2-Succinyl-L-arginine in the cytosol. Arginine succinyltransferase (EC 2.3.1.109), encoded by WP_013662565.1 or (WP_013662564.1 and WP_013662565.1).
- 2 H+ + 2 H2O + N2-Succinyl-L-arginine => CO2 + 2 Ammonium + N2-Succinyl-L-ornithine in the cytosol. Succinylarginine dihydrolase (EC 3.5.3.23), encoded by WP_013662504.1 or WP_013662567.1.
- 2-Oxoglutarate + N2-Succinyl-L-ornithine => L-Glutamate + N2-Succinyl-L-glutamate 5-semialdehyde in the cytosol. Succinylornithine transaminase (EC 2.6.1.81), encoded by WP_013662504.1.
- H2O + NAD+ + N2-Succinyl-L-glutamate 5-semialdehyde => 2 H+ + NADH + N2-Succinyl-L-glutamate in the cytosol. Succinylglutamic semialdehyde dehydrogenase (EC 1.2.1.71), encoded by WP_013662566.1.
- H2O + N2-Succinyl-L-glutamate => L-Glutamate + Succinate in the cytosol. Succinylglutamate desuccinylase (EC 3.5.1.96), encoded by WP_013662496.1.
- Ornithine => Ammonium + L-Proline in the cytosol. Ornithine cyclodeaminase (EC 4.3.1.12), encoded by WP_013662595.1.
- S-Adenosyl-L-methionine + H+ => S-Adenosylmethioninamine + CO2 in the cytosol. Adenosylmethionine decarboxylase (EC 4.1.1.50), encoded by WP_013660496.1.
- S-Adenosylmethioninamine + Putrescine => 5-Methylthioadenosine + H+ + Spermidine in the cytosol. Spermidine synthase (EC 2.5.1.16), encoded by WP_041648387.1.
- 5-Methylthioadenosine + H2O => 5-Methylthio-D-ribose + Adenine in the cytosol. Methylthioadenosine nucleosidase (EC 3.2.2.9), encoded by WP_013663119.1.
- ATP + Reduced glutathione + Spermidine => ADP + Glutathionylspermidine + H+ + Phosphate in the cytosol. Glutathionylspermidine synthetase (EC 6.3.1.8, 6.3.1.9), encoded by WP_013662385.1.
- Glutathionylspermidine + H2O => Reduced glutathione + Spermidine in the cytosol. Glutathionylspermidine amidase (EC 3.5.1.-, 3.5.1.78), encoded by WP_013662385.1.
- H2O + L-Prolinylglycine => Glycine + L-Proline in the cytosol. Aminopeptidase (pro-gly), encoded by WP_013661089.1 or WP_013661206.1 or WP_013662714.1.
- L-Arginine + H+ => Agmatine + CO2 in the periplasm. Arginine decarboxylase (EC 4.1.1.19), encoded by WP_013660656.1.
- 2 ATP + L-Glutamine + H2O + Bicarbonate => 2 ADP + Carbamoyl phosphate + L-Glutamate + 2 H+ + Phosphate in the cytosol. Carbamoyl-phosphate synthase (glutamine-hydrolysing) (EC 6.3.5.5), encoded by WP_013662756.1 or WP_013662757.1 or (WP_013662756.1 and WP_013662757.1).
- 2-Oxoglutarate + Putrescine => 4-Aminobutanal + L-Glutamate in the cytosol. Putrescine Transaminase (EC 2.6.1.82), no gene assigned.
- 4-Aminobutanal + H2O + NAD+ => 4-Aminobutanoate + 2 H+ + NADH in the cytosol. Aminobutyraldehyde dehydrogenase (EC 1.2.1.3), encoded by WP_013661569.1 or WP_013661821.1.

Genes: WP_013659259.1, WP_013661569.1, WP_013661821.1, WP_013659709.1, WP_013660056.1, WP_013661650.1, WP_013660057.1, WP_013662504.1, WP_013660496.1, WP_013661604.1, WP_013661089.1, WP_013661206.1, WP_013662714.1, WP_013660656.1, WP_013662077.1, WP_013662056.1, WP_013659781.1, WP_013662565.1, WP_013662564.1, WP_013662756.1, WP_013662757.1, WP_013660643.1, WP_013662901.1, WP_013659501.1, WP_013662385.1, WP_041648698.1, WP_013663119.1, WP_013662116.1, WP_013662595.1, WP_013663269.1, WP_013662811.1, WP_013662567.1, WP_013662496.1, WP_013662566.1, WP_041648387.1, WP_013659260.1, WP_013661351.1, WP_013662922.1